# Lipopolysaccharide biosynthesis - Kiritimatiella glycovorans
KEGG pathway vbl00540
Organism: Kiritimatiella glycovorans (Prokaryotes > Bacteria > Kiritimatiellota > Kiritimatiella)
The steps and any description are KEGG's general ones. This genome's genes are matched to them by orthology.
Class: Metabolism > Glycan biosynthesis and metabolism

Lipopolysaccharide (LPS) is the major component of the outer membrane of Gram-negative bacteria consisting of three domains: a hydrophobic anchor called lipid A, a non-repeating core oligosaccharide (OS) and a repetitive glycan polymer called O-antigen or O-polysaccharide (O-PS). The enzymes for the biosynthesis of lipid A are well conserved among Gram-negative bacterial species. The core OS connecting lipid A with O-antigen is divided into inner and outer parts. Five core types, K-12 and R1-R4, are identified in Escherichia coli, with the common inner part composed of Kdo (ketodeoxyoctulosonic acid) and Hep (heptose) residues and the outer part made of various sugar residues. O-antigen is the most variable part used for serotyping of pathogenic Escherichia coli, where about 170 types are known. All three domains are involved in toxicity, pathogenicity, antimicrobial resistance and other activities.

KDO2-lipid A biosynthesis, Raetz pathway, LpxL-LpxM type (module M00060, partly present):
Step 1: UDP-N-acetyl-alpha-D-glucosamine => UDP-3-O-(3-hydroxytetradecanoyl)-N-acetylglucosamine. (3R)-3-Hydroxytetradecanoyl-[acyl-carrier protein] + UDP-N-acetyl-alpha-D-glucosamine <=> Acyl-carrier protein + UDP-3-O-(3-hydroxytetradecanoyl)-N-acetylglucosamine (R04567, EC 2.3.1.129). Catalysed by UDP-N-acetylglucosamine acyltransferase: lpxA_2 (L21SP4_00890), lpxA_1 (L21SP4_00870).
Step 2: UDP-3-O-(3-hydroxytetradecanoyl)-N-acetylglucosamine => UDP-3-O-(3-hydroxytetradecanoyl)-D-glucosamine. Reaction R04587. No gene is listed for this step.
Step 3: UDP-3-O-(3-hydroxytetradecanoyl)-D-glucosamine => UDP-2,3-bis(3-hydroxytetradecanoyl)glucosamine. UDP-3-O-(3-hydroxytetradecanoyl)-D-glucosamine + (3R)-3-Hydroxytetradecanoyl-[acyl-carrier protein] <=> UDP-2,3-bis(3-hydroxytetradecanoyl)glucosamine + Acyl-carrier protein (R04550, EC 2.3.1.191). Catalysed by UDP-3-O-[3-hydroxymyristoyl] glucosamine N-acyltransferase: lpxD (L21SP4_01178).
Step 4: UDP-2,3-bis(3-hydroxytetradecanoyl)glucosamine => Lipid X. UDP-2,3-bis(3-hydroxytetradecanoyl)glucosamine + H2O <=> UMP + Lipid X (R04549, EC 3.6.1.54). Catalysed by UDP-2,3-diacylglucosamine hydrolase: L21SP4_02174.
Step 5: UDP-2,3-bis(3-hydroxytetradecanoyl)glucosamine + Lipid X => Lipid A disaccharide. UDP-2,3-bis(3-hydroxytetradecanoyl)glucosamine + Lipid X <=> UDP + Lipid A disaccharide (R04606, EC 2.4.1.182). Catalysed by lipid-A-disaccharide synthase: lpxB (L21SP4_02172).
Step 6: Lipid A disaccharide => 2,3,2'3'-Tetrakis(3-hydroxytetradecanoyl)-D-glucosaminyl-1,6-beta-D-glucosamine 1,4'-bisphosphate. ATP + Lipid A disaccharide <=> ADP + 2,3,2'3'-Tetrakis(3-hydroxytetradecanoyl)-D-glucosaminyl-1,6-beta-D-glucosamine 1,4'-bisphosphate (R04657, EC 2.7.1.130). Catalysed by tetraacyldisaccharide 4'-kinase: lpxK (L21SP4_01207).
Step 7: 2,3,2'3'-Tetrakis(3-hydroxytetradecanoyl)-D-glucosaminyl-1,6-beta-D-glucosamine 1,4'-bisphosphate => 3-Deoxy-D-manno-octulosonyl-lipid IV(A). 2,3,2'3'-Tetrakis(3-hydroxytetradecanoyl)-D-glucosaminyl-1,6-beta-D-glucosamine 1,4'-bisphosphate + CMP-3-deoxy-D-manno-octulosonate <=> 3-Deoxy-D-manno-octulosonyl-lipid IV(A) + CMP (R04658, EC 2.4.99.12). Catalysed by 3-deoxy-D-manno-octulosonic-acid transferase: waaA (L21SP4_01046).
Step 8: 3-Deoxy-D-manno-octulosonyl-lipid IV(A) => KDO2-lipid IVA. 3-Deoxy-D-manno-octulosonyl-lipid IV(A) + CMP-3-deoxy-D-manno-octulosonate <=> KDO2-lipid IVA + CMP (R05074, EC 2.4.99.13). Catalysed by 3-deoxy-D-manno-octulosonic-acid transferase: waaA.
Step 9: KDO2-lipid IVA => Lauroyl-KDO2-lipid IV(A). Dodecanoyl-[acyl-carrier protein] + KDO2-lipid IVA <=> Lauroyl-KDO2-lipid IV(A) + Acyl-carrier protein (R05146, EC 2.3.1.241). Catalysed by Kdo2-lipid IVA lauroyltransferase/acyltransferase: htrB (L21SP4_01194).
Step 10: Lauroyl-KDO2-lipid IV(A) => KDO2-lipid A. Reaction R05075. No gene is listed for this step.

Further reactions:
- D-Arabinose 5-phosphate => 3-Deoxy-D-manno-octulosonate 8-phosphate. 3-Deoxy-D-manno-octulosonate 8-phosphate + Orthophosphate <=> Phosphoenolpyruvate + D-Arabinose 5-phosphate + H2O (R03254, EC 2.5.1.55). Catalysed by 2-dehydro-3-deoxyphosphooctonate aldolase (KDO 8-P synthase): kdsA (L21SP4_00787).
- 3-Deoxy-D-manno-octulosonate => CMP-3-deoxy-D-manno-octulosonate. CTP + 3-Deoxy-D-manno-octulosonate <=> Diphosphate + CMP-3-deoxy-D-manno-octulosonate (R03351, EC 2.7.7.38). Catalysed by 3-deoxy-manno-octulosonate cytidylyltransferase (CMP-KDO synthetase): kpsU (L21SP4_00786).
- Sedoheptulose 7-phosphate <=> D-glycero-beta-D-manno-Heptose 7-phosphate (R05645, EC 5.3.1.28). Catalysed by D-sedoheptulose 7-phosphate isomerase: gmhA1 (L21SP4_00422), gmhA (L21SP4_00819).
- D-glycero-beta-D-manno-Heptose 1,7-bisphosphate => D-glycero-beta-D-manno-Heptose 1-phosphate. D-glycero-beta-D-manno-Heptose 1,7-bisphosphate + H2O <=> D-glycero-beta-D-manno-Heptose 1-phosphate + Orthophosphate (R05647, EC 3.1.3.82). Catalysed by D-glycero-D-manno-heptose 1,7-bisphosphate phosphatase: L21SP4_01548, gmhB (L21SP4_01065).
- D-glycero-beta-D-manno-Heptose 1-phosphate => ADP-D-glycero-beta-D-manno-heptose. ATP + D-glycero-beta-D-manno-Heptose 1-phosphate <=> Diphosphate + ADP-D-glycero-beta-D-manno-heptose (R05644, EC 2.7.7.70). Catalysed by D-glycero-beta-D-manno-heptose 1-phosphate adenylyltransferase: hldE_2 (L21SP4_01291).
- ADP-D-glycero-beta-D-manno-heptose <=> ADP-L-glycero-beta-D-manno-heptose (R05176, EC 5.1.3.20). Catalysed by ADP-L-glycero-D-manno-heptose 6-epimerase: hldD (L21SP4_01639).
- Sedoheptulose 7-phosphate <=> D-glycero-alpha-D-manno-Heptose 7-phosphate (R09769, EC 5.3.1.28). Catalysed by D-sedoheptulose 7-phosphate isomerase: gmhA1, gmhA.
- D-glycero-alpha-D-manno-Heptose 1,7-bisphosphate => D-glycero-alpha-D-manno-Heptose 1-phosphate. D-glycero-alpha-D-manno-Heptose 1,7-bisphosphate + H2O <=> D-glycero-alpha-D-manno-Heptose 1-phosphate + Orthophosphate (R09771, EC 3.1.3.83). Catalysed by D-glycero-D-manno-heptose 1,7-bisphosphate phosphatase: L21SP4_01548, gmhB.
- Octadecanoyl-[acyl-carrier protein] + H. pylori KDO2-lipid IVA <=> Stearoyl-KDO2-lipid IVA + Acyl-carrier protein (R12193, EC 2.3.1.-). Catalysed by Kdo2-lipid IVA lauroyltransferase/acyltransferase: htrB.
- D-Arabinose 5-phosphate <=> D-Ribulose 5-phosphate (R01530, EC 5.3.1.13). Catalysed by arabinose-5-phosphate isomerase: kdsD_2 (L21SP4_01733).
- 3-Deoxy-D-manno-octulosonyl-lipid IV(A) + CMP-3-deoxy-D-manno-octulosonate <=> Di[3-deoxy-D-manno-octulosonyl]-lipid IV(A) + CMP (R06285, EC 2.4.99.13). Catalysed by 3-deoxy-D-manno-octulosonic-acid transferase: waaA.
